Oxidative phosphorylation in Burkholderia pseudomallei 1026b

Class: Energy metabolism. Proteins placed by automatic annotation (unreviewed entries).

Member: cytochrome-c oxidase (EC 7.1.1.9). Genes: BP1026B_I2799 (A0A0H3HN37), ctaD (BP1026B_I3052, A0A0H3HNP3), BP1026B_II0090 (A0A0H3HQ54)
  4 Fe(II)-[cytochrome c] + O2 + 8 H(+)(in) = 4 Fe(III)-[cytochrome c] + 2 H2O + 4 H(+)(out) [RHEA:11436]
